Organism: Rattus norvegicus (translated from human by orthology)

Regulation collected from pathway and interaction resources:
A6IK16 acts on [this gene product] [HINT, HPRD, IntAct, Lit-BM-17, SPIKE; PMID 8702625, 9700202, 17500595, 23275563, 32814053, 16713569]
Myc (Myc proto-oncogene protein) activates [this gene product] [SPIKE; PMID 17093053]
Foxp3 regulates transcription of [this gene product] [HTRIdb; PMID 20554955]
Binding partners, no direction known: A0A0G2K8F1 [HuRI, IntAct; PMID 32296183, 32814053]; A0A8I6APD1 [IntAct, SPIKE; PMID 19549727, 25416956]; A6HJD2 [HINT, Lit-BM-17; PMID 17873885, 19712108, 21965653, 23246971]; A6KR83 [HuRI, IntAct; PMID 32296183, 32814053]; Bfar [HuRI, IntAct; PMID 32296183, 32814053]; Dtx3 [HuRI, IntAct; PMID 25416956, 32296183]; Marchf7 [HINT, HuRI, Lit-BM-17; PMID 16868077, 18410486, 19549727]; Nedd4l [BioGRID, HINT; PMID 17429078, 22496338]; Pias4 [HPRD, SPIKE; PMID 15383276, 16713569]; Ring1 [HuRI, IntAct; PMID 32296183, 32814053]; Rnf2 [HINT, Lit-BM-17; PMID 11513855]; Trim27 [HuRI, IntAct; PMID 27107012, 32296183, 32814053]; Trim5 [HuRI, IntAct; PMID 32296183, 32814053]; Uba1 [BioGRID, HINT; PMID 2265617, 8125920, 17597759, 27425610, 30097011, 30336976, 32101714, 35271311, 9857030]; Uba52l1 [DIP, HINT; PMID 16007098, 18264111, 35271311]; Ubb [DIP, HINT; PMID 16007098, 18264111, 26592444, 30336976, 34397214, 35027744]; Ubc [BioGRID, DIP, HINT, Lit-BM-17; PMID 20826778, 25799589, 16007098, 18264111, 16868077, 21281599, 22496338, 23105008, 24361330, 24882218, 24912152, 30336976, 32101714, 33576509, 34397214, 34642328, 35027744, 35271311, 8125920, 9857030, 11916981]; Ube2i [BioGRID, HINT; PMID 15723079, 18691969, 21098080, 21139563, 29773808]

Target: Ube2k
Identifier: A0A8I5ZYF7